# B3gat1
Organism: Rattus norvegicus (translated from human by orthology)
Evidence: text mining, prediction, high-throughput screens or automatic expansion of pathway diagrams; not curated as such by hand
Identifier: O35789
Protein name: Galactosylgalactosylxylosylprotein 3-beta-glucuronosyltransferase 1

Text-mined or predicted regulation:
A6HIJ2 induces transcription of B3gat1 [ExTRI; PMID 23440501]
Transcription factors without a cited paper, each regulates transcription of B3gat1: A0A8I5ZMQ8, Esr1, Fos, Foxa1, Gata2, Gata3, Hnf4a, Mitf, Prdm14, Runx1, Tfap2c [PAZAR, DoRothEA confidence D]; A6IHU9 [ARACNe-GTEx, PAZAR, DoRothEA confidence D]; Egr1 [JASPAR, PAZAR, DoRothEA confidence C]